Organism: Cenchrus purpureus
Source: MapMan bin assignment (PLAZA 5.0)

Genes assigned to this bin (1):
- GWHGAORA008634

MapMan bin: Phytohormone action > auxin > transport > polar auxin transport > regulatory protein (BIG)
Identifier: 11.2.4.1.3
Parent bin: Phytohormone action > auxin > transport > polar auxin transport
